# Coenzyme metabolism > biotin biosynthesis > 7-keto-8-aminopelargonic acid (KAPA) synthase

Organism: Ceratophyllum demersum
Source: MapMan bin assignment (PLAZA 5.0)

Genes assigned to this bin (1):
- CDE11G0103

Identifier: 7.6.1
Parent bin: Coenzyme metabolism > biotin biosynthesis
